Organism: Halovulum marinum. Proteins placed by automatic annotation (unreviewed entries).

Member: thiazole synthase (EC 2.8.1.10). Genes: thiG (GE300_04040, A0A6L5YY59)
  [ThiS sulfur-carrier protein]-C-terminal-Gly-aminoethanethioate + 2-iminoacetate + 1-deoxy-D-xylulose 5-phosphate = [ThiS sulfur-carrier protein]-C-terminal Gly-Gly + 2-[(2R,5Z)-2-carboxy-4-methylthiazol-5(2H)-ylidene]ethyl phosphate + 2 H2O + H(+) [RHEA:26297]
Member: aminopyrimidine aminohydrolase (EC 3.5.99.2). Genes: tenA (GE300_04020, A0A6L5YX71), GE300_03195 (A0A6L5YXS9)
  4-amino-5-aminomethyl-2-methylpyrimidine + H2O = 4-amino-5-hydroxymethyl-2-methylpyrimidine + NH4(+) [RHEA:31799]
  thiamine + H2O = 5-(2-hydroxyethyl)-4-methylthiazole + 4-amino-5-hydroxymethyl-2-methylpyrimidine + H(+) [RHEA:17509]
Other members. Genes: thiD (GE300_01330, A0A6L5YV02), thiD (GE300_04055, A0A6L5YY86)

Pathway: thiamine diphosphate biosynthesis (cofactor biosynthesis) in Halovulum marinum.
